Cofactor and Prosthetic Group Biosynthesis in Stappia indica SBBC 49
Subsystem of EMBL GEMs Stappia indica SBBC 49, a genome-scale metabolic model of Stappia indica SBBC 49. It holds 135 reactions and 114 genes.
The model file names no subsystems; reactions are grouped by the subsystem or pathway that their identifiers have in BiGG, VMH, KEGG or MetaCyc, so a group may be only a fragment of its pathway.

- Chorismate + L-Glutamine → 4-amino-4-deoxychorismate + L-Glutamate in the cytosol. 4-amino-4-deoxychorismate synthase (EC 2.6.1.85), encoded by WP_083206461.1.
- 4-amino-4-deoxychorismate → 4-Aminobenzoate + H+ + Pyruvate in the cytosol. 4-aminobenzoate synthase (EC 4.1.3.38), encoded by WP_083205989.1 or WP_083206461.1.
- 4-Aminobenzoate + 6-hydroxymethyl-dihydropterin pyrophosphate → Dihydropteroate + Diphosphate in the cytosol. Dihydropteroate synthase (EC 2.5.1.15), encoded by WP_067224792.1.
- ATP + Dihydropteroate + L-Glutamate → ADP + 7,8-Dihydrofolate + H+ + Phosphate in the cytosol. Dihydrofolate synthase (EC 6.3.2.17), encoded by WP_067224629.1.
- 7,8-Dihydrofolate + H+ + NADPH ⇌ NADP+ + 5,6,7,8-Tetrahydrofolate in the cytosol. Dihydrofolate reductase (EC 1.5.1.3), encoded by WP_067217223.1.
- ATP + L-Cysteine + L-Glutamate → ADP + Gamma-L-Glutamyl-L-cysteine + H+ + Phosphate in the cytosol. Gamma-glutamylcysteine synthetase (EC 6.3.2.2), no gene assigned.
- ATP + Gamma-L-Glutamyl-L-cysteine + Glycine → ADP + Reduced glutathione + H+ + Phosphate in the cytosol. Glutathione synthetase (EC 6.3.2.3), encoded by WP_083206533.1.
- Formaldehyde + Reduced glutathione ⇌ Hydroxymethylglutathione in the cytosol. Formaldehyde glutathione ligase (spontaneous) (EC 4.4.1.22), spontaneous (no gene).
- Hydroxymethylglutathione + NAD+ ⇌ S-Formylglutathione + H+ + NADH in the cytosol. Formaldehyde dehydrogenase (EC 1.1.1, 1.1.1.284), encoded by WP_067217225.1.
- S-Formylglutathione + H2O → Formate + Reduced glutathione + H+ in the cytosol. S-Formylglutathione hydralase (EC 3.1.2.12), encoded by WP_067217230.1.
- Oxidized glutathione + H+ + NADPH ⇌ 2 Reduced glutathione + NADP+ in the cytosol. Glutathione oxidoreductase (EC 1.8.1.7), encoded by WP_067215947.1.
- ATP + L-Glutamate + TRNA (Glu) → AMP + L-Glutamyl-tRNA(Glu) + Diphosphate in the cytosol. Glutamyl-tRNA synthetase (EC 6.1.1.24), encoded by WP_067215238.1 or WP_067215565.1.
- L-Glutamyl-tRNA(Glu) + H+ + NADPH → L-Glutamate 1-semialdehyde + NADP+ + TRNA (Glu) in the cytosol. Glutamyl-tRNA reductase (EC 1.2.1.70), no gene assigned.
- L-Glutamate 1-semialdehyde ⇌ 5-Amino-4-oxopentanoate in the cytosol. Glutamate-1-semialdehyde aminotransferase (EC 5.4.3.8), no gene assigned.
- 2 5-Amino-4-oxopentanoate → H+ + 2 H2O + Porphobilinogen in the cytosol. Porphobilinogen synthase (EC 4.2.1.24), encoded by WP_067214773.1.
- H2O + 4 Porphobilinogen → Hydroxymethylbilane + 4 Ammonium in the cytosol. Hydroxymethylbilane synthase (EC 4.3.1.8), no gene assigned.
- Hydroxymethylbilane → H2O + Uroporphyrinogen III in the cytosol. Uroporphyrinogen-III synthase (EC 4.2.1.75), encoded by WP_083206453.1.
- 2 S-Adenosyl-L-methionine + Uroporphyrinogen III → 2 S-Adenosyl-L-homocysteine + Dihydrosirohydrochlorin + H+ in the cytosol. Uroporphyrinogen methyltransferase (EC 2.1.1.107), encoded by WP_067220379.1 or WP_083206453.1.
- Dihydrosirohydrochlorin + NAD+ → H+ + NADH + Sirohydrochlorin in the cytosol. Sirohydrochlorin dehydrogenase (NAD) (EC 1.3.1.76), encoded by WP_067220379.1.
- Fe2+ + Sirohydrochlorin → 3 H+ + Siroheme in the cytosol. Sirohydrochlorin ferrochelatase (EC 4.99.1.4), encoded by WP_067220379.1.
- 4 H+ + Uroporphyrinogen III → 4 CO2 + Coproporphyrinogen III in the cytosol. Uroporphyrinogen decarboxylase (uroporphyrinogen III) (EC 4.1.1.37), encoded by WP_067224532.1.
- Coproporphyrinogen III + 2 H+ + O2 → 2 CO2 + 2 H2O + Protoporphyrinogen IX in the cytosol. Coproporphyrinogen oxidase (O2 required) (EC 1.3.3.3), encoded by WP_067217799.1.
- 1.5 O2 + Protoporphyrinogen IX → 3 H2O + Protoporphyrin in the cytosol. Protoporphyrinogen oxidase (aerobic) (EC 1.3.3.4), encoded by WP_067224077.1 or WP_067224530.1.
- Fe2+ + Protoporphyrin → 2 H+ + Protoheme in the cytosol. Ferrochelatase (EC 4.99.1.1), encoded by WP_088946080.1.
- Farnesyl diphosphate + H2O + Protoheme → Heme O + Diphosphate in the cytosol. Heme O synthase (EC 2.5.1.-), encoded by WP_083206266.1.
- 2 S-Adenosyl-L-methionine + Coproporphyrinogen III → 2 CO2 + 2 5'-Deoxyadenosine + 2 L-Methionine + Protoporphyrinogen IX in the cytosol. Oxygen Independent coproporphyrinogen-III oxidase (EC 1.3.99.22), encoded by WP_067221140.1 or WP_088946138.1.
- 5'-Deoxyadenosine + H2O → 5'-deoxyribose + Adenine in the cytosol. 5'-deoxyadenosine nuclosidase, no gene assigned.
- L-Glutamate + 2-Oxo-3-hydroxy-4-phosphobutanoate ⇌ 2-Oxoglutarate + O-Phospho-4-hydroxy-L-threonine in the cytosol. O-Phospho-4-hydroxy-L-threonine:2-oxoglutarate aminotransferase (EC 2.6.1.52), no gene assigned.
- H2O + O-Phospho-4-hydroxy-L-threonine → 4-Hydroxy-L-threonine + Phosphate in the cytosol. 4-Hydroxy-L-threonine synthase (EC 4.2.3.1), encoded by WP_083206268.1.
- 1-deoxy-D-xylulose 5-phosphate + NAD+ + O-Phospho-4-hydroxy-L-threonine → CO2 + H+ + 2 H2O + NADH + Pyridoxine 5'-phosphate + Phosphate in the cytosol. Pyridoxine 5'-phosphate synthase, encoded by WP_067214750.1 and WP_067215783.1.
- O2 + Pyridoxine 5'-phosphate → Hydrogen peroxide + Pyridoxal 5'-phosphate in the cytosol. Pyridoxine 5'-phosphate oxidase (EC 1.4.3.5), encoded by WP_067223181.1.
- D-Alanine + Pyridoxal 5'-phosphate → Pyridoxamine 5'-phosphate + Pyruvate in the cytosol. D-alanine transaminase, encoded by WP_067217975.1.
- H2O + Pyridoxamine 5'-phosphate → Phosphate + Pyridoxamine in the cytosol. Hypothetical enyme (EC 3.1.3.74), no gene assigned.
- ATP + Pyridoxamine → ADP + H+ + Pyridoxamine 5'-phosphate in the cytosol. Pyridoxamine kinase (EC 2.7.1.35), encoded by WP_067224205.1.
- H2O + O2 + Pyridoxamine 5'-phosphate → Hydrogen peroxide + Ammonium + Pyridoxal 5'-phosphate in the cytosol. Pyridoxamine 5'-phosphate oxidase (EC 1.4.3.5), encoded by WP_067223181.1.
- L-Alanine + Pyridoxal 5'-phosphate → Pyridoxamine 5'-phosphate + Pyruvate in the cytosol. Alanine transaminase, encoded by WP_067217975.1.
- 2-Demethylmenaquinol 8 + S-Adenosyl-L-methionine → S-Adenosyl-L-homocysteine + H+ + Menaquinol 8 in the cytosol. S-adenosylmethione:2-demthylmenaquinole methyltransferase (menaquinone 8) (EC 2.1.1.163), encoded by WP_083206203.1 or WP_083206476.1.
- L-Aspartate + Ubiquinone-8 → H+ + Iminoaspartate + Ubiquinol-8 in the cytosol. L-aspartate oxidase, encoded by WP_067220785.1.
- Dihydroxyacetone phosphate + Iminoaspartate → 2 H2O + Phosphate + Quinolinate in the cytosol. Quinolinate synthase (EC 2.5.1.72), encoded by WP_083206275.1.
- 2 H+ + 5-Phospho-alpha-D-ribose 1-diphosphate + Quinolinate → CO2 + Nicotinate D-ribonucleotide + Diphosphate in the cytosol. Nicotinate-nucleotide diphosphorylase (carboxylating) (EC 2.4.2.19), encoded by WP_067220788.1.
- L-Aspartate + Fumarate → H+ + Iminoaspartate + Succinate in the cytosol. L-aspartate oxidase (EC 1.5.99), encoded by WP_067220785.1.
- L-Aspartate + O2 → H+ + Hydrogen peroxide + Iminoaspartate in the cytosol. L-aspartate oxidase (EC 1.4.3.16), encoded by WP_067220785.1.
- L-Cysteine + Dethiobiotin → L-Alanine + Biotin + 2 H+ in the cytosol. Biotin synthase (ala-L producing), encoded by WP_067222832.1.
- Dethiobiotin + 2 Sulfur ⇌ Biotin + Hydrogen sulfide in the cytosol. Biotin synthase (EC 2.8.1.6), no gene assigned.
- S-Adenosyl-L-methionine + Dethiobiotin + Sulfur → Biotin + 5'-Deoxyadenosine + H+ + L-Methionine in the cytosol. Biotin synthase (EC 2.8.1.6), encoded by WP_067222832.1.
- GTP + H2O → Cyclic pyranopterin monophosphate + Diphosphate in the cytosol. Cyclic pyranopterin monophosphate synthase (EC 4.1.99.18), encoded by WP_067214684.1 and WP_067215229.1.
- Cyclic pyranopterin monophosphate + Cu2+ + 2 MoaD Protein with thiocarboxylate → 5 H+ + 2 MoaD Protein with carboxylate + Molybdopterin in the cytosol. Molybdopterin synthase, encoded by WP_067217721.1 and WP_067217724.1.
- ATP + H+ + MoaD Protein with carboxylate → MoaD Protein with bound AMP + Diphosphate in the cytosol. Molybdopterin synthase sulfurylase, encoded by WP_088946070.1.
- IscS with bound sulfur + MoaD Protein with bound AMP + NADH → AMP + IscS sulfur acceptor protein + MoaD Protein with thiocarboxylate + NAD+ in the cytosol. MoaD sulfuration (nadh, assumed), encoded by WP_067217721.1 and WP_067222892.1.
- L-Cysteine + IscS sulfur acceptor protein → L-Alanine + IscS with bound sulfur in the cytosol. ISC Cysteine desulfuration, encoded by WP_067218083.1 or WP_067222892.1.
- ATP + H+ + Molybdopterin → Adenylated molybdopterin + Diphosphate in the cytosol. Molybdopterin adenylyltransferase (EC 2.7.7.75), encoded by WP_067220737.1.
- Molybdenum cofactor + Adenylated molybdopterin → AMP + Bis-molybdenum cofactor + Cu2+ in the cytosol. Bis-molybdenum cofactor synthase, encoded by WP_067214622.1 or WP_067215231.1.
- Bis-molybdenum cofactor + GTP + H+ → Bis-molybdopterin mono-guanine dinucleotide + Diphosphate in the cytosol. Bis-molybdopterin guanine dinucleotide synthase (single GDP), encoded by WP_067214625.1 or (WP_067214623.1 and WP_067214625.1).
- Bis-molybdopterin mono-guanine dinucleotide + GTP + H+ → Bis-molybdopterin guanine dinucleotide + Diphosphate in the cytosol. Bis-molybdopterin guanine dinucleotide synthase, encoded by WP_067214625.1 or (WP_067214623.1 and WP_067214625.1).
- 2 H+ + Molybdate + Adenylated molybdopterin → AMP + Cu2+ + H2O + Molybdenum cofactor in the cytosol. Molybdenum cofactor synthase, encoded by WP_067214622.1 or WP_067215231.1.
- D-Ribulose 5-phosphate → 3,4-dihydroxy-2-butanone 4-phosphate + Formate + H+ in the cytosol. 3,4-Dihydroxy-2-butanone-4-phosphate synthase (EC 4.1.99.12), encoded by WP_067220844.1.
- 4-(1-D-Ribitylamino)-5-aminouracil + 3,4-dihydroxy-2-butanone 4-phosphate → 6,7-Dimethyl-8-(1-D-ribityl)lumazine + 2 H2O + Phosphate in the cytosol. Riboflavin synthase (EC 2.5.1.78), encoded by WP_067214800.1 or (WP_067214797.1 and WP_067214800.1).
- 2 6,7-Dimethyl-8-(1-D-ribityl)lumazine → 4-(1-D-Ribitylamino)-5-aminouracil + Riboflavin in the cytosol. Riboflavin synthase (EC 2.5.1.9), encoded by WP_067214797.1 or WP_067214800.1 or (WP_067214797.1 and WP_067214800.1).
- ATP + Riboflavin → ADP + FMN + H+ in the cytosol. Riboflavin kinase (EC 2.7.1.26), encoded by WP_067220582.1 or WP_067222766.1.
- ATP + FMN + H+ → FAD + Diphosphate in the cytosol. FMN adenylyltransferase (EC 2.7.7.2), encoded by WP_067220582.1.
- FMN + H+ + NADH → Reduced FMN + NAD+ in the cytosol. FMN reductase (EC 1.5.1.42), encoded by WP_067223618.1.
- ATP + 1-deoxy-D-xylulose → ADP + 1-deoxy-D-xylulose 5-phosphate + H+ in the cytosol. 1-Deoxy-D-xylulose kinase (EC 2.7.1), encoded by WP_067215108.1.
- 1-deoxy-D-xylulose 5-phosphate + H+ + NADPH → 2-C-methyl-D-erythritol 4-phosphate + NADP+ in the cytosol. 1-deoxy-D-xylulose reductoisomerase (EC 1.1.1.267), encoded by WP_067218030.1.
- 2-C-methyl-D-erythritol 4-phosphate + CTP + H+ → 4-(cytidine 5'-diphospho)-2-C-methyl-D-erythritol + Diphosphate in the cytosol. 2-C-methyl-D-erythritol 4-phosphate cytidylyltransferase (EC 2.7.7.60), no gene assigned.
- 4-(cytidine 5'-diphospho)-2-C-methyl-D-erythritol + ATP → 2-phospho-4-(cytidine 5'-diphospho)-2-C-methyl-D-erythritol + ADP + H+ in the cytosol. 4-(cytidine 5'-diphospho)-2-C-methyl-D-erythritol kinase (EC 2.7.1.148), encoded by WP_067218225.1.
- 2-phospho-4-(cytidine 5'-diphospho)-2-C-methyl-D-erythritol → 2-C-methyl-D-erythritol 2,4-cyclodiphosphate + CMP in the cytosol. 2-C-methyl-D-erythritol 2,4-cyclodiphosphate synthase (EC 4.6.1.12), encoded by WP_067218016.1.
- 2-C-methyl-D-erythritol 2,4-cyclodiphosphate + NADH → 1-hydroxy-2-methyl-2-(E)-butenyl 4-diphosphate + H2O + NAD+ in the cytosol. 2C-methyl-D-erythritol 2,4 cyclodiphosphate dehydratase, encoded by WP_067224203.1.
- H+ + 1-hydroxy-2-methyl-2-(E)-butenyl 4-diphosphate + NADH → Dimethylallyl diphosphate + H2O + NAD+ in the cytosol. 1-hydroxy-2-methyl-2-(E)-butenyl 4-diphosphate reductase (dmpp) (EC 1.17.1.2), encoded by WP_067223490.1 or WP_088946097.1.
- Dimethylallyl diphosphate + Isopentenyl diphosphate → Geranyl diphosphate + Diphosphate in the cytosol. Dimethylallyltranstransferase (EC 2.5.1.1), encoded by WP_067218228.1 or WP_067224811.1.
- Geranyl diphosphate + Isopentenyl diphosphate → Farnesyl diphosphate + Diphosphate in the cytosol. Geranyltranstransferase (EC 2.5.1.10), encoded by WP_067218228.1 or WP_067224811.1.
- Farnesyl diphosphate + 5 Isopentenyl diphosphate → All-trans-Octaprenyl diphosphate + 5 Diphosphate in the cytosol. Octaprenyl pyrophosphate synthase (EC 2.5.1.90), encoded by WP_067218228.1.
- 1,4-Dihydroxy-2-naphthoate + All-trans-Octaprenyl diphosphate → 2-Demethylmenaquinone 8 + CO2 + H+ + Diphosphate in the cytosol. 1,4-dihydroxy-2-naphthoate octaprenyltransferase, no gene assigned.
- 2-Demethylmenaquinone 8 + S-Adenosyl-L-methionine → S-Adenosyl-L-homocysteine + H+ + Menaquinone 8 in the cytosol. S-adenosylmethione:2-demethylmenaquinone methyltransferase, encoded by WP_083206476.1.
- L-Aspartate + Menaquinone 8 → H+ + Iminoaspartate + Menaquinol 8 in the cytosol. L-aspartate oxidase, encoded by WP_067220785.1.
- 4-Hydroxybenzoate + All-trans-Octaprenyl diphosphate → 3-Octaprenyl-4-hydroxybenzoate + Diphosphate in the cytosol. Hydroxybenzoate octaprenyltransferase (EC 2.5.1.39), encoded by WP_067220633.1.
- 3-Octaprenyl-4-hydroxybenzoate + H+ → 2-Octaprenylphenol + CO2 in the cytosol. Octaprenyl-hydroxybenzoate decarboxylase (EC 4.1.1.98), encoded by WP_067222302.1 or WP_067222305.1 or (WP_067222302.1 and WP_067222305.1).
- 2-Octaprenylphenol + 0.5 O2 → 2-Octaprenyl-6-hydroxyphenol in the cytosol. 2-Octaprenylphenol hydroxylase, encoded by WP_067223412.1.
- Farnesyl diphosphate + 8 Isopentenyl diphosphate → 8 Diphosphate + Undecaprenyl diphosphate in the cytosol. Undecaprenyl diphosphate synthase (EC 2.5.1, 2.5.1.31, 2.5.1.), encoded by WP_067215262.1.
- H+ + 1-hydroxy-2-methyl-2-(E)-butenyl 4-diphosphate + NADH → H2O + Isopentenyl diphosphate + NAD+ in the cytosol. 1-hydroxy-2-methyl-2-(E)-butenyl 4-diphosphate reductase (ipdp) (EC 1.17.1.2), encoded by WP_067223490.1 or WP_088946097.1.
- ATP + L-Cysteine + 1-deoxy-D-xylulose 5-phosphate + L-Tyrosine → 4-Methyl-5-(2-phosphoethyl)-thiazole + L-Alanine + AMP + CO2 + H+ + H2O + Diphosphate + 4-Hydroxy-benzyl alcohol in the cytosol. Thiazole phosphate synthesis, encoded by WP_067220293.1.
- 2-Methyl-4-amino-5-hydroxymethylpyrimidine diphosphate + 4-Methyl-5-(2-phosphoethyl)-thiazole + H+ → Diphosphate + Thiamin monophosphate in the cytosol. Thiamine-phosphate diphosphorylase (EC 2.5.1.3), encoded by WP_067218712.1 or WP_067220295.1.
- ATP + Thiamin monophosphate → ADP + Thiamine diphosphate in the cytosol. Thiamine-phosphate kinase (EC 2.7.4.16), no gene assigned.
- D-Erythrose 4-phosphate + H2O + NAD+ ⇌ 4-Phospho-D-erythronate + 2 H+ + NADH in the cytosol. Erythrose 4-phosphate dehydrogenase (EC 1.2.1.72), encoded by WP_067218720.1.
- 4-Phospho-D-erythronate + NAD+ ⇌ H+ + NADH + 2-Oxo-3-hydroxy-4-phosphobutanoate in the cytosol. Erythronate 4-phosphate (4per) dehydrogenase (EC 1.1.1.290), encoded by WP_067218775.1.
- FAD + H+ + NADH → FADH2 + NAD+ in the cytosol. FAD reductase (EC 1.5.1.45), encoded by WP_067218237.1.
- ATP + GDP → AMP + H+ + Guanosine 3',5'-bis(diphosphate) in the cytosol. GDP diphosphokinase (EC 2.7.6.5), encoded by WP_067214754.1.
- H2O + Guanosine 3',5'-bis(diphosphate) → GDP + Diphosphate in the cytosol. Guanosine-3',5'-bis(diphosphate) 3'-diphosphatase (EC 3.1.7.2), encoded by WP_067214754.1 or WP_067218008.1.
- Reduced glutathione + H2O → Cys-Gly + L-Glutamate in the periplasm. Glutathione hydralase (periplasmic) (EC 3.4.19, 3.4.19.13), encoded by WP_067219649.1 or WP_067224483.1.
- GTP + H2O → 2-Amino-4-hydroxy-6-(erythro-1,2,3-trihydroxypropyl)dihydropteridine triphosphate + Formate + H+ in the cytosol. GTP cyclohydrolase I (EC 3.5.4.16), encoded by WP_067216310.1 or WP_067216706.1.
- 2-Amino-4-hydroxy-6-(erythro-1,2,3-trihydroxypropyl)dihydropteridine triphosphate + H2O → Dihydroneopterin monophosphate + H+ + Diphosphate in the cytosol. Dihydroneopterin triphosphate pyrophosphatase (EC 3.6.1.67), encoded by WP_067215390.1 or WP_067221168.1 or WP_067224101.1.
- Dihydroneopterin monophosphate + H2O → Dihydroneopterin + Phosphate in the cytosol. Dihydroneopterin monophosphate dephosphorylase (EC 3.6.1.-), encoded by WP_067215390.1 or WP_067220825.1 or WP_067221168.1.
- Dihydroneopterin ⇌ 6-hydroxymethyl dihydropterin + Glycolaldehyde in the cytosol. Dihydroneopterin aldolase reversible (EC 4.1.2.25), encoded by WP_067223394.1.
- 6-hydroxymethyl dihydropterin + ATP → 6-hydroxymethyl-dihydropterin pyrophosphate + AMP + H+ in the cytosol. 6-hydroxymethyl-dihydropterin pyrophosphokinase (EC 2.7.6.3), encoded by WP_067224358.1.
- GTP + 3 H2O → 2,5-Diamino-6-(ribosylamino)-4-(3H)-pyrimidinone 5'-phosphate + Formate + 2 H+ + Diphosphate in the cytosol. GTP cyclohydrolase II (25drapp) (EC 3.5.4.25), encoded by WP_067220844.1.
- 2,5-Diamino-6-(ribosylamino)-4-(3H)-pyrimidinone 5'-phosphate + H+ + H2O → 5-Amino-6-(5'-phosphoribosylamino)uracil + Ammonium in the cytosol. Diaminohydroxyphosphoribosylaminopryrimidine deaminase (25drapp) (EC 3.5.4.26), encoded by WP_067214794.1.
- 5-Amino-6-(5'-phosphoribosylamino)uracil + H+ + NADPH → 5-Amino-6-(5'-phosphoribitylamino)uracil + NADP+ in the cytosol. 5-amino-6-(5-phosphoribosylamino)uracil reductase (EC 1.1.1.193), encoded by WP_067214794.1.
- 5-Amino-6-(5'-phosphoribitylamino)uracil + H2O → 4-(1-D-Ribitylamino)-5-aminouracil + Phosphate in the cytosol. Pyrimidine phosphatase (EC 3.1.3.-), no gene assigned.
- ATP + GTP → AMP + Guanosine 3'-diphosphate 5'-triphosphate + H+ in the cytosol. GTP diphosphokinase (EC 2.7.6.5), encoded by WP_067214754.1.
- Guanosine 3'-diphosphate 5'-triphosphate + H2O → GTP + Diphosphate in the cytosol. Guanosine 3'-diphosphate 5'-triphosphate 3'-diphosphatase (EC 3.1.7.2), encoded by WP_067214754.1 or WP_067218008.1.
- 4-Amino-5-hydroxymethyl-2-methylpyrimidine + ATP → 4-Amino-2-methyl-5-phosphomethylpyrimidine + ADP + H+ in the cytosol. Hydroxymethylpyrimidine kinase (ATP) (EC 2.7.1.49), encoded by WP_067218712.1 or WP_067221489.1 or WP_067224205.1.
- 4-Amino-2-methyl-5-phosphomethylpyrimidine + ATP → 2-Methyl-4-amino-5-hydroxymethylpyrimidine diphosphate + ADP in the cytosol. Phosphomethylpyrimidine kinase (EC 2.7.4.7), encoded by WP_067218712.1 or WP_067221489.1.
- Chorismate ⇌ Isochorismate in the cytosol. Isochorismate synthase (EC 5.4.4.2), no gene assigned.
- H2O + Isochorismate → 2,3-Dihydro-2,3-dihydroxybenzoate + Pyruvate in the cytosol. Isochorismatase (EC 3.3.2.1), no gene assigned.
- 2,3-Dihydro-2,3-dihydroxybenzoate + NAD+ ⇌ 2,3-Dihydroxybenzoate + H+ + NADH in the cytosol. 2,3-dihydro-2,3-dihydroxybenzoate dehydrogenase (EC 1.3.1.28), encoded by WP_067220081.1.
- 2,3-Dihydroxybenzoate + ATP + H+ → (2,3-Dihydroxybenzoyl)adenylate + Diphosphate in the cytosol. 2,3-dihydroxybenzoate adenylate synthase (EC 2.7.7.58), encoded by WP_067222527.1.
- 3 (2,3-Dihydroxybenzoyl)adenylate + 3 L-seryl-AMP → 6 AMP + Enterochelin + 9 H+ in the cytosol. Enterochelin synthase, encoded by WP_067216954.1.
- H+ + Octanoyl-ACP (n-C8:0ACP) → Acyl carrier protein + Octanoate (protein bound) in the cytosol. Lipoyl(octanoyl) transferase, encoded by WP_067216451.1.
- [4Fe-4S] iron-sulfur cluster + 2 S-Adenosyl-L-methionine + H+ + NAD+ + Octanoate (protein bound) → [2Fe-2S] iron-sulfur cluster + 2 5'-Deoxyadenosine + 2 Fe2+ + Lipoate (protein bound) + 2 L-Methionine + NADH in the cytosol. Lipoate synthase, encoded by WP_067215139.1.
- [2Fe-2S] iron-sulfur cluster + S-Adenosyl-L-methionine + Dethiobiotin → [2Fe-1S] desulfurated iron-sulfur cluster + Biotin + 5'-Deoxyadenosine + H+ + L-Methionine in the cytosol. Biotin synthase, encoded by WP_067222832.1.
- [2Fe-1S] desulfurated iron-sulfur cluster + ATP + H2O + SufBCD scaffold complex + SufSE with bound sulfur → ADP + 5 H+ + Phosphate + SufBCD with bound [2Fe-2S] cluster + SufSE sulfur acceptor complex in the cytosol. SUF [2Fe-2S] regeneration, encoded by WP_067215593.1 and WP_067215596.1 and WP_067215599.1 and WP_067218082.1 and WP_067221927.1.
- ATP + FADH2 + 2 Fe2+ + H2O + SufBCD with bound [2Fe-2S] cluster + 2 SufSE with bound sulfur → ADP + FAD + 7 H+ + Phosphate + SufBCD with two bound [2Fe-2S] clusters + 2 SufSE sulfur acceptor complex in the cytosol. SUF [2Fe-2S] Synthesis II, no gene assigned.
- FADH2 + 2 H+ + SufBCD with two bound [2Fe-2S] clusters → FAD + SufBCD with bound [4Fe-4S] cluster in the cytosol. SUF [4Fe-4S] Reduction, encoded by WP_067215593.1 and WP_067215596.1 and WP_067215599.1.
- 4 H+ + SufBCD with bound [4Fe-4S] cluster → [4Fe-4S] iron-sulfur cluster + SufBCD scaffold complex in the cytosol. SUF [4Fe-4S] Transfer, encoded by WP_067215593.1 and WP_067215596.1 and WP_067215599.1 and WP_083205965.1.
- L-Cysteine + SufSE sulfur acceptor complex → L-Alanine + SufSE with bound sulfur in the cytosol. SUF Cysteine desulfuration, encoded by WP_067218082.1 and WP_067221927.1.
- 4 H+ + SufBCD with bound [2Fe-2S] cluster → [2Fe-2S] iron-sulfur cluster + SufBCD scaffold complex in the cytosol. SUF [2Fe-2S] Transfer, encoded by WP_067215593.1 and WP_067215596.1 and WP_067215599.1 and WP_083205965.1.
- 3-Methyl-2-oxobutanoate + H2O + 5,10-Methylenetetrahydrofolate → 2-Dehydropantoate + 5,6,7,8-Tetrahydrofolate in the cytosol. 3-methyl-2-oxobutanoate hydroxymethyltransferase (EC 2.1.2.11), no gene assigned.
- 2-Dehydropantoate + H+ + NADPH → NADP+ + (R)-Pantoate in the cytosol. 2-dehydropantoate 2-reductase (EC 1.1.1.169), encoded by WP_067217220.1.
- Beta-Alanine + ATP + (R)-Pantoate → AMP + H+ + (R)-Pantothenate + Diphosphate in the cytosol. Pantothenate synthase (EC 6.3.2.1), encoded by WP_067216061.1.
- ATP + (R)-Pantothenate → D-4'-Phosphopantothenate + ADP + H+ in the cytosol. Pantothenate kinase (EC 2.7.1.33), encoded by WP_067224852.1.
- D-4'-Phosphopantothenate + CTP + L-Cysteine → N-((R)-4-Phosphopantothenoyl)-L-cysteine + CMP + H+ + Diphosphate in the cytosol. Phosphopantothenate-cysteine ligase (EC 6.3.2.5), encoded by WP_067224700.1.
- N-((R)-4-Phosphopantothenoyl)-L-cysteine + H+ → CO2 + Pantetheine 4'-phosphate in the cytosol. Phosphopantothenoylcysteine decarboxylase (EC 4.1.1.36), encoded by WP_067224700.1.
- ATP + H+ + Pantetheine 4'-phosphate → Dephospho-CoA + Diphosphate in the cytosol. Pantetheine-phosphate adenylyltransferase (EC 2.7.7.3), encoded by WP_067215070.1.
- ATP + Dephospho-CoA → ADP + CoA + H+ in the cytosol. Dephospho-CoA kinase (EC 2.7.1.24), encoded by WP_067224539.1.
- H2O + NAD+ → AMP + 2 H+ + NMN in the cytosol. NAD diphosphatase (EC 3.6.1.9), encoded by WP_067217284.1 or WP_067223312.1.
- ATP + NAD+ → ADP + H+ + NADP+ in the cytosol. NAD kinase (EC 2.7.1.23), encoded by WP_067216675.1.
- ATP + Deamino-NAD+ + Ammonium → AMP + H+ + NAD+ + Diphosphate in the cytosol. NAD synthase (nh3) (EC 6.3.1.5), encoded by WP_083205974.1.
- H2O + Nicotinamide → Nicotinate + Ammonium in the cytosol. Nicotinamidase (EC 3.5.1.19), encoded by WP_067216375.1.
- ATP + Pyridoxal → ADP + H+ + Pyridoxal 5'-phosphate in the cytosol. Pyridoxal kinase (EC 2.7.1.35), encoded by WP_067224205.1.
- ATP + Pyridoxine → ADP + H+ + Pyridoxine 5'-phosphate in the cytosol. Pyridoxine kinase (EC 2.7.1.35), encoded by WP_067224205.1.
- ATP + N Ribosylnicotinamide C11H15N2O5 → ADP + H+ + NMN in the cytosol. Ribosylnicotinamide kinase (EC 2.7.1.22), encoded by WP_067215700.1.
- ATP + H+ + L-Serine ⇌ Diphosphate + L-seryl-AMP in the cytosol. (L-seryl)adenylate synthase, encoded by WP_067222520.1 or WP_083206247.1.
- 2-Succinyl-6-hydroxy-2,4-cyclohexadiene-1-carboxylate → H2O + O-Succinylbenzoate in the cytosol. O-succinylbenzoate-CoA synthase (EC 4.2.1.113), encoded by WP_067215676.1.
- ATP + CoA + O-Succinylbenzoate → AMP + Diphosphate + O-Succinylbenzoyl-CoA in the cytosol. O-succinylbenzoate-CoA ligase (EC 6.2.1.26), encoded by WP_083206249.1.
- H+ + O-Succinylbenzoyl-CoA → 1,4-dihydroxy-2-napthoyl-CoA + H2O in the cytosol. 1,4-dihydroxy-2-napthoyl-CoA synthase, no gene assigned.
- 1,4-dihydroxy-2-napthoyl-CoA + H2O → CoA + 1,4-Dihydroxy-2-naphthoate + H+ in the cytosol. 1,4-dihydroxy-2-napthoyl-CoA thioesterase, encoded by WP_067218743.1.

Genes: WP_083206268.1, WP_083205989.1, WP_083206461.1, WP_067217975.1, WP_083206203.1, WP_083206476.1, WP_067214794.1, WP_067220785.1, WP_067214622.1, WP_067215231.1, WP_067214625.1, WP_067214623.1, WP_067222832.1, WP_067218225.1, WP_067214684.1, WP_067215229.1, WP_067217799.1, WP_067221140.1, WP_088946138.1, WP_067220844.1, WP_067220081.1, WP_067222527.1, WP_067217223.1, WP_067224629.1, WP_067218743.1, WP_067223394.1, WP_067224792.1, WP_067218228.1, WP_067224811.1, WP_067223490.1, WP_088946097.1, WP_067215390.1, WP_067220825.1, WP_067221168.1, WP_067224101.1, WP_067224539.1, WP_067217220.1, WP_067218030.1, WP_067215108.1, WP_067218720.1, WP_067216954.1, WP_067218237.1, WP_067217225.1, WP_088946080.1, WP_067220582.1, WP_067223618.1, WP_067214754.1, WP_067218008.1, WP_067215238.1, WP_067215565.1, WP_067215947.1, WP_067219649.1, WP_067224483.1, WP_083206533.1, WP_067216310.1, WP_067216706.1, WP_067220633.1, WP_083206266.1, WP_067218712.1, WP_067221489.1, WP_067224205.1, WP_067224358.1, WP_067218083.1, WP_067222892.1, WP_067216451.1, WP_067215139.1, WP_067224203.1, WP_067218016.1, WP_067217721.1, WP_067220737.1, WP_067217724.1, WP_088946070.1, WP_067217284.1, WP_067223312.1, WP_067216675.1, WP_083205974.1, WP_067216375.1, WP_067220788.1, WP_067222302.1, WP_067222305.1, WP_067223412.1, WP_067216061.1, WP_067223181.1, WP_067214750.1, WP_067215783.1, WP_067218775.1, WP_067224852.1, WP_067214773.1, WP_067224700.1, WP_067224077.1, WP_067224530.1, WP_067215070.1, WP_083206275.1, WP_067222766.1, WP_067214800.1, WP_067214797.1, WP_067215700.1, WP_067215593.1, WP_067215596.1, WP_067215599.1, WP_067218082.1, WP_067221927.1, WP_083205965.1, WP_067222520.1, WP_083206247.1, WP_067217230.1, WP_067220379.1, WP_083206249.1, WP_067215676.1, WP_067220293.1, WP_067220295.1, WP_067215262.1, WP_083206453.1, WP_067224532.1